A KEGG organism pathway
Organism: Kribbella qitaiheensis (Prokaryotes > Bacteria > Actinomycetota > Kribbella)
Genes are placed on KEGG's reference pathway by orthology. The organism may not use every step.

Reactions:
4-Hydroxy-3-methoxy-benzaldehyde => Vanillate. 4-Hydroxy-3-methoxy-benzaldehyde + NAD+ + H2O <=> Vanillate + NADH + H+ (R05699, EC 1.2.1.67). Catalysed by vanillin dehydrogenase: F1D05_29780.
Crotonoyl-CoA => (S)-3-Hydroxybutanoyl-CoA. (S)-3-Hydroxybutanoyl-CoA <=> Crotonoyl-CoA + H2O (R03026, EC 4.2.1.17). Catalysed by enoyl-CoA hydratase: F1D05_07015.
Benzamide => Benzoate. Benzamide + H2O <=> Benzoate + Ammonia (R05590, EC 3.5.1.4). Catalysed by amidase: F1D05_08095, F1D05_30965, F1D05_31950, F1D05_34230.

This pathway is Aminobenzoate degradation - Kribbella qitaiheensis.
KEGG pathway kqi00627
Class: Metabolism > Xenobiotics biodegradation and metabolism
